RNA processing > RNA 3'-end processing > snRNA maturation > DSP snRNA processing complex > component DSP2
Glycine max, MapMan bin assignment (PLAZA 5.0)

Identifier: 16.3.2.1.2
Parent bin: RNA processing > RNA 3'-end processing > snRNA maturation > DSP snRNA processing complex

Genes assigned to this bin (2):
- Glyma.10G199232
- Glyma.20G191000
